Menaquinone biosynthesis in Flammeovirga pectinis

Class: Quinol/quinone metabolism. Proteins placed by automatic annotation (unreviewed entries).

Sub-pathway: menaquinol from 1,4-dihydroxy-2-naphthoate
Step 1 of 2: 1,4-dihydroxy-2-naphthoate polyprenyltransferase (EC 2.5.1.74). Genes: menA (EI427_08090, A0A3Q9FQH3)
  an all-trans-polyprenyl diphosphate + 1,4-dihydroxy-2-naphthoate + H(+) = a 2-demethylmenaquinol + CO2 + diphosphate [RHEA:26478]
Step 2 of 2: demethylmenaquinone methyltransferase (EC 2.1.1.163). Genes: ubiE (EI427_20240, A0A3Q9FTS8)
  a 2-demethylmenaquinol + S-adenosyl-L-methionine = a menaquinol + S-adenosyl-L-homocysteine + H(+) [RHEA:42640]

Not placed at a step:
Member: 2-succinyl-5-enolpyruvyl-6-hydroxy-3-cyclohexene-1-carboxylic-acid synthase (EC 2.2.1.9). Genes: menD (EI427_05190, A0A3S9P0E9)
  isochorismate + 2-oxoglutarate + H(+) = 5-enolpyruvoyl-6-hydroxy-2-succinyl-cyclohex-3-ene-1-carboxylate + CO2 [RHEA:25593]
Member: 1,4-dihydroxy-2-naphthoyl-CoA synthase (EC 4.1.3.36). Genes: menB (EI427_00470, A0A3Q9FMQ4)
  2-succinylbenzoyl-CoA + H(+) = 1,4-dihydroxy-2-naphthoyl-CoA + H2O [RHEA:26562]
